# Cell wall organisation > cellulose > cellulose synthase complex (CSC) > microtubule-dependent CSC insertion > matrix polysaccharide-trafficking kinesin (FRA)

Organism: Glycine max
Source: MapMan bin assignment (MapMan store resource 533)

Genes assigned to this bin (6):
- LOC100802585 (kinesin-like protein KIN-4A)
- LOC100788498 (kinesin-like protein KIN-4A)
- LOC100786770 (kinesin-like protein KIN-4A)
- LOC100790341 (kinesin-like protein KIN-4A)
- LOC100789048 (kinesin-like protein KIN-4A)
- LOC100787957 (kinesin-like protein KIN-4A)

Identifier: 21.1.1.4.4
Parent bin: Cell wall organisation > cellulose > cellulose synthase complex (CSC) > microtubule-dependent CSC insertion
